Protein modification > phosphorylation > CMGC protein kinase superfamily > CDK protein kinase families > protein kinase (CDKF/CDK20)
Dioscorea dumetorum, MapMan bin assignment (PLAZA 5.0)

Identifier: 18.4.3.1.6
Parent bin: Protein modification > phosphorylation > CMGC protein kinase superfamily > CDK protein kinase families

Genes assigned to this bin (2):
- DDU244G0001
- DDU314G0267
